MapMan bin: Lipid metabolism > glycerolipid biosynthesis > phosphatidylethanolamine > CDP-ethanolamine pathway > CTP:phosphorylethanolamine cytidylyltransferase
Species: Amborella trichopoda
Database: MapMan bin assignment (PLAZA 5.0)
Identifier: 5.2.4.1.3
Parent bin: Lipid metabolism > glycerolipid biosynthesis > phosphatidylethanolamine > CDP-ethanolamine pathway

Genes assigned to this bin (2):
- ATR1127G128
- ATR0626G162
